A KEGG organism pathway
Organism: Rhinolophus ferrumequinum (greater horseshoe bat) (Eukaryotes > Animals > Mammals > Chiroptera)
Projected from a reference pathway through KEGG orthologs, so not all of it need apply to this organism.

[Interactions and regulation (reference wiring, genes placed by orthology)]
- The complex of ATRIP + ATR phosphorylates FANCM, FANCA, FANCG and FANCI.
- FANCM binds FAAP24 and CENPX.
- FAAP24 binds TELO2.
- TELO2 activates ATR.
- ATR phosphorylates BRCA1.
- The complex of USP1 + WDR48 inhibits FANCL.
- The complex of FANCM + FANCG + FANCL + FAAP100 + FANCA + FANCB + UBE2T + CENPX + FANCC + FAAP24 + HES1 + FANCE + FANCF ubiquitinates FANCI and FANCD2.
- FANCD2 activates BRCA2 and FAN1.
- BRCA2 activates RAD51.
- FAN1 activates the complex of MLH1 + PMS2.
- The complex of BLM + RMI1 + RMI2 + TOP3A/TOP3B binds FANCM and RPA1 group (RPA1, RPA2, RPA3, RPA4).
- BRIP1 binds the complex of PALB2 + BRCA2.
- BRIP1 activates the complex of MLH1 + PMS2.
- The complex of PALB2 + BRCA2 activates RAD51C.

[Genes]
- REV3L (117020413): DNA polymerase zeta catalytic subunit isoform X1 [K02350; EC 2.7.7.7]
- TOP3A (117012829): DNA topoisomerase 3-alpha isoform X1 [K03165; EC 5.6.2.1]
- TOP3B (117017657): DNA topoisomerase 3-beta-1 isoform X1 [K03165; EC 5.6.2.1]
- POLH (117020567): DNA polymerase eta [K03509; EC 2.7.7.7]
- POLI (117011755): DNA polymerase iota isoform X1 [K03510; EC 2.7.7.7]
- POLK (117024664): DNA polymerase kappa isoform X1 [K03511; EC 2.7.7.7]
- REV1 (117033060): DNA repair protein REV1 isoform X1 [K03515; EC 2.7.7.-]
- RAD51 (117023052): DNA repair protein RAD51 homolog 1 isoform X1 [K04482]
- HES1 (117031731): transcription factor HES-1 [K06054]
- ATR (117014414): serine/threonine-protein kinase ATR isoform X1 [K06640; EC 2.7.11.1]
- RPA1 (117013963): replication protein A 70 kDa DNA-binding subunit [K07466]
- MLH1 (117037312): DNA mismatch repair protein Mlh1 isoform X1 [K08734]
- BRCA2 (117021051): LOW QUALITY PROTEIN: breast cancer type 2 susceptibility protein [K08775]
- MUS81 (117030012): crossover junction endonuclease MUS81 isoform X1 [K08991; EC 3.1.22.-]
- SLX4 (117019536): structure-specific endonuclease subunit SLX4 isoform X1 [K10484]
- BRCA1 (117013957): breast cancer type 1 susceptibility protein isoform X1 [K10605; EC 2.3.2.27]
- FANCL (117033113): E3 ubiquitin-protein ligase FANCL [K10606; EC 2.3.2.27]
- RPA2 (117027699): replication protein A 32 kDa subunit isoform X1 [K10739]
- RPA3 (117012125): replication protein A 14 kDa subunit [K10740]
- RPA4 (117023340): replication protein A 30 kDa subunit [K10741]
- ERCC4 (117019746): DNA repair endonuclease XPF isoform X1 [K10848; EC 3.1.-.-]
- ERCC1 (117034475): DNA excision repair protein ERCC-1 [K10849]
- PMS2 (117016431): mismatch repair endonuclease PMS2 isoform X1 [K10858]
- RAD51C (117014096): DNA repair protein RAD51 homolog 3 isoform X1 [K10870]
- EME1 (117013261): crossover junction endonuclease EME1 [K10882; EC 3.1.22.-]
- EME2 (117019528): probable crossover junction endonuclease EME2 isoform X1 [K10883]
- FANCA (117035205): Fanconi anemia group A protein [K10888]
- FANCB (117029975): Fanconi anemia group B protein isoform X1 [K10889]
- FANCC (117032301): Fanconi anemia group C protein isoform X1 [K10890]
- FANCD2 (117036897): Fanconi anemia group D2 protein isoform X1 [K10891]
- FANCE (117015620): Fanconi anemia group E protein [K10892]
- FANCF (117029846): Fanconi anemia group F protein [K10893]
- FANCG (117031749): Fanconi anemia group G protein isoform X1 [K10894]
- FANCI (117018834): Fanconi anemia group I protein [K10895]
- FANCM (117024172): Fanconi anemia group M protein isoform X1 [K10896]
- PALB2 (117019599): partner and localizer of BRCA2 isoform X1 [K10897]
- FAAP24 (117034898): Fanconi anemia core complex-associated protein 24 [K10898]
- BLM (117018967): Bloom syndrome protein isoform X1 [K10901; EC 5.6.2.4]
- ATRIP (117037224): ATR-interacting protein isoform X1 [K10905]
- RMI1 (117031533): recQ-mediated genome instability protein 1 [K10990]
- FAAP100 (117013856): Fanconi anemia core complex-associated protein 100 [K10993]
- TELO2 (117019418): telomere length regulation protein TEL2 homolog [K11137]
- USP1 (117027186): ubiquitin carboxyl-terminal hydrolase 1 [K11832; EC 3.4.19.12]
- UBE2T (117018485): ubiquitin-conjugating enzyme E2 T isoform X1 [K13960; EC 2.3.2.23]
- CENPX (117013569): centromere protein X isoform X1 [K15360]
- WDR48 (117036860): WD repeat-containing protein 48 isoform X1 [K15361]
- BRIP1 (117014044): Fanconi anemia group J protein isoform X1 [K15362; EC 5.6.2.3]
- FAN1 (117018845): fanconi-associated nuclease 1 isoform X1 [K15363; EC 3.1.21.-, 3.1.4.1]
- RMI2 (117019818): recQ-mediated genome instability protein 2 [K15365]
- POLN (117022032): DNA polymerase nu [K16618; EC 2.7.7.7]

This pathway is Fanconi anemia pathway - Rhinolophus ferrumequinum (greater horseshoe bat).
KEGG pathway rfq03460
Class: Genetic Information Processing > Replication and repair
